Organism: Antarctobacter heliothermus SMS3, genome GCF_002237555.1 (Alphaproteobacteria); 21 of 21 orthologous groups of one pathway present.

- RpsA, Ribosomal protein S1 (COG0539): ANTHELSMS3_RS02150 (WP_094033438.1, 558 aa)
- RpsB, Ribosomal protein S2 (COG0052): ANTHELSMS3_RS16740 (WP_094035867.1, 258 aa)
- RpsC, Ribosomal protein S3 (COG0092): ANTHELSMS3_RS03275 (WP_094033626.1, 244 aa)
- RpsD, Ribosomal protein S4 or related protein (COG0522): ANTHELSMS3_RS02265 (WP_094033458.1, 206 aa)
- RpsE, Ribosomal protein S5 (COG0098): ANTHELSMS3_RS03200 (WP_094033613.1, 193 aa)
- RpsF, Ribosomal protein S6 (COG0360): ANTHELSMS3_RS14685 (WP_094035523.1, 123 aa)
- RpsG, Ribosomal protein S7 (COG0049): ANTHELSMS3_RS03330 (WP_094033632.1, 156 aa)
- RpsH, Ribosomal protein S8 (COG0096): ANTHELSMS3_RS03215 (WP_094033616.1, 130 aa)
- RpsI, Ribosomal protein S9 (COG0103): ANTHELSMS3_RS16305 (WP_094035791.1, 162 aa)
- RpsJ, Ribosomal protein S10 (COG0051): ANTHELSMS3_RS03315 (WP_089279938.1, 101 aa)
- RpsK, Ribosomal protein S11 (COG0100): ANTHELSMS3_RS03150 (WP_089279501.1, 131 aa)
- RpsL, Ribosomal protein S12 (COG0048): ANTHELSMS3_RS03335 (WP_005862801.1, 123 aa)
- RpsM, Ribosomal protein S13 (COG0099): ANTHELSMS3_RS03155 (WP_094033605.1, 122 aa)
- RpsN, Ribosomal protein S14 (COG0199): ANTHELSMS3_RS03220 (WP_089280193.1, 101 aa)
- RpsO, Ribosomal protein S15P/S13E (COG0184): ANTHELSMS3_RS10185 (WP_089278349.1, 89 aa)
- RpsP, Ribosomal protein S16 (COG0228): ANTHELSMS3_RS07225 (WP_089276769.1, 124 aa)
- RpsQ, Ribosomal protein S17 (COG0186): ANTHELSMS3_RS03240 (WP_094033619.1, 102 aa)
- RpsR, Ribosomal protein S18 (COG0238): ANTHELSMS3_RS14680 (WP_058310770.1, 75 aa)
- RpsS, Ribosomal protein S19 (COG0185): ANTHELSMS3_RS03285 (WP_089280180.1, 92 aa)
- RpsT, Ribosomal protein S20 (COG0268): ANTHELSMS3_RS05400 (WP_094033986.1, 87 aa)
- RpsU, Ribosomal protein S21 (COG0828): ANTHELSMS3_RS07835 (WP_008207378.1, 68 aa)

Pathway or system: Ribosome 30S subunit.
